A KEGG organism pathway
Organism: Bartonella henselae Houston-1 (Prokaryotes > Bacteria > Alphaproteobacteria > Bartonella)
Projected from a reference pathway through KEGG orthologs, so not all of it need apply to this organism.

## Reaction sequence 1
1) Pyruvate => (S)-2-Acetolactate. (S)-2-Acetolactate + CO2 <=> 2 Pyruvate (R00226, EC 2.2.1.6). Catalysed by acetolactate synthase I/II/III large subunit: ilvB (BH10920).
2) (S)-2-Acetolactate <=> 3-Hydroxy-3-methyl-2-oxobutanoic acid (R05071, EC 1.1.1.86). Catalysed by ketol-acid reductoisomerase: ilvC (BH10890).
3) 3-Hydroxy-3-methyl-2-oxobutanoic acid <=> (R)-2,3-Dihydroxy-3-methylbutanoate. (R)-2,3-Dihydroxy-3-methylbutanoate + NADP+ <=> 3-Hydroxy-3-methyl-2-oxobutanoic acid + NADPH + H+ (R04440, EC 1.1.1.86). Catalysed by ketol-acid reductoisomerase: ilvC.
- Alternative to steps 2-3: (S)-2-Acetolactate => (R)-2,3-Dihydroxy-3-methylbutanoate. (R)-2,3-Dihydroxy-3-methylbutanoate + NADP+ <=> (S)-2-Acetolactate + NADPH + H+ (R04439, EC 1.1.1.86). Catalysed by ketol-acid reductoisomerase: ilvC.
4) (R)-2,3-Dihydroxy-3-methylbutanoate => 3-Methyl-2-oxobutanoic acid. (R)-2,3-Dihydroxy-3-methylbutanoate <=> 3-Methyl-2-oxobutanoic acid + H2O (R04441, EC 4.2.1.9). Catalysed by dihydroxy-acid dehydratase: ilvD (BH00980).
5) 3-Methyl-2-oxobutanoic acid => L-Valine. L-Valine + 2-Oxoglutarate <=> 3-Methyl-2-oxobutanoic acid + L-Glutamate (R01214, EC 2.6.1.42). Catalysed by branched-chain amino acid aminotransferase: ilvE (BH10010).
6) New starting compound: 2-Oxobutanoate => (S)-2-Aceto-2-hydroxybutanoate. Pyruvate + 2-Oxobutanoate <=> (S)-2-Aceto-2-hydroxybutanoate + CO2 (R08648, EC 2.2.1.6). Catalysed by acetolactate synthase I/II/III large subunit: ilvB.
7) (S)-2-Aceto-2-hydroxybutanoate <=> (R)-3-Hydroxy-3-methyl-2-oxopentanoate (R05069, EC 1.1.1.86). Catalysed by ketol-acid reductoisomerase: ilvC.
8) (R)-3-Hydroxy-3-methyl-2-oxopentanoate <=> (R)-2,3-Dihydroxy-3-methylpentanoate. (R)-2,3-Dihydroxy-3-methylpentanoate + NADP+ <=> (R)-3-Hydroxy-3-methyl-2-oxopentanoate + NADPH + H+ (R05068, EC 1.1.1.86). Catalysed by ketol-acid reductoisomerase: ilvC.
9) (R)-2,3-Dihydroxy-3-methylpentanoate => (S)-3-Methyl-2-oxopentanoic acid. (R)-2,3-Dihydroxy-3-methylpentanoate <=> (S)-3-Methyl-2-oxopentanoic acid + H2O (R05070, EC 4.2.1.9). Catalysed by dihydroxy-acid dehydratase: ilvD.
10) (S)-3-Methyl-2-oxopentanoic acid => L-Isoleucine. L-Isoleucine + 2-Oxoglutarate <=> (S)-3-Methyl-2-oxopentanoic acid + L-Glutamate (R02199, EC 2.6.1.42). Catalysed by branched-chain amino acid aminotransferase: ilvE.

## Further reactions
- L-Threonine => 2-Oxobutanoate. L-Threonine <=> 2-Oxobutanoate + Ammonia (R00996, EC 4.3.1.19). Catalysed by threonine dehydratase: ilvA (BH10760).
- L-Leucine <=> 4-Methyl-2-oxopentanoate. L-Leucine + 2-Oxoglutarate <=> 4-Methyl-2-oxopentanoate + L-Glutamate (R01090, EC 2.6.1.42). Catalysed by branched-chain amino acid aminotransferase: ilvE.

This pathway is Valine, leucine and isoleucine biosynthesis - Bartonella henselae Houston-1.
KEGG pathway bhe00290
Class: Metabolism > Amino acid metabolism
